# Carbon fixation pathways in prokaryotes - Candidatus Methylacidiphilum fumarolicum
KEGG pathway mfh00720
Organism: Candidatus Methylacidiphilum fumarolicum (Prokaryotes > Bacteria > Verrucomicrobiota > Methylacidiphilum)
The steps and any description are KEGG's general ones. This genome's genes are matched to them by orthology.
Class: Metabolism > Energy metabolism

Reductive citrate cycle (Arnon-Buchanan cycle) (module M00173, partly present)
(1) Acetyl-CoA => Pyruvate. 2 Reduced ferredoxin + Acetyl-CoA + CO2 + 2 H+ <=> 2 Oxidized ferredoxin + Pyruvate + CoA (R01196, EC 1.2.7.1). Catalysed by pyruvate-ferredoxin/flavodoxin oxidoreductase: ydbK (MFUM_2416). Alternatively: Pyruvate + CoA + Oxidized flavodoxin <=> Acetyl-CoA + CO2 + Reduced flavodoxin (R10866, EC 1.2.8.1). Catalysed by pyruvate-ferredoxin/flavodoxin oxidoreductase: ydbK.
(2) Pyruvate => Phosphoenolpyruvate. ATP + Pyruvate + H2O <=> AMP + Phosphoenolpyruvate + Orthophosphate (R00199, EC 2.7.9.2). Catalysed by pyruvate, water dikinase: ppsA (MFUM_0017), ppsA (MFUM_1602).
(3) Phosphoenolpyruvate => Oxaloacetate. Orthophosphate + Oxaloacetate <=> H2O + Phosphoenolpyruvate + CO2 (R00345, EC 4.1.1.31). Catalysed by phosphoenolpyruvate carboxylase: ppc (MFUM_2035).
(4) Oxaloacetate => (S)-Malate. (S)-Malate + NAD+ <=> Oxaloacetate + NADH + H+ (R00342, EC 1.1.1.37). Catalysed by malate dehydrogenase: mdh (MFUM_1646).
(5) (S)-Malate <=> Fumarate. (S)-Malate <=> Fumarate + H2O (R01082, EC 4.2.1.2). Catalysed by fumarate hydratase, class II: fumC (MFUM_1016).
(6) Fumarate <=> Succinate. Quinone + Succinate <=> Hydroquinone + Fumarate (R02164, EC 1.3.5.1). Catalysed by succinate dehydrogenase flavoprotein subunit: MFUM_2064; succinate dehydrogenase iron-sulfur subunit: MFUM_2063; succinate dehydrogenase cytochrome b subunit: MFUM_2065.
(7) Succinate => Succinyl-CoA. ATP + Succinate + CoA <=> ADP + Orthophosphate + Succinyl-CoA (R00405, EC 6.2.1.5). Catalysed by succinyl-CoA synthetase alpha subunit: sucD (MFUM_1246); succinyl-CoA synthetase beta subunit: sucC (MFUM_1245).
(8) Succinyl-CoA => 2-Oxoglutarate. Reaction R01197. No gene is listed for this step.
(9) 2-Oxoglutarate => Isocitrate. Isocitrate + NADP+ <=> 2-Oxoglutarate + CO2 + NADPH + H+ (R00267, EC 1.1.1.42). Catalysed by isocitrate dehydrogenase: icd (MFUM_1135).
(10) Isocitrate => cis-Aconitate. Isocitrate <=> cis-Aconitate + H2O (R01900, EC 4.2.1.3). Catalysed by aconitate hydratase: acnA (MFUM_1227).
(11) cis-Aconitate => Citrate. Citrate <=> cis-Aconitate + H2O (R01325, EC 4.2.1.3). Catalysed by aconitate hydratase: acnA.
(12) Citrate => (3S)-Citryl-CoA. Reaction R01322. No gene is listed for this step.
(13) (3S)-Citryl-CoA => Oxaloacetate + Acetyl-CoA. Reaction R00354. No gene is listed for this step.

Further reactions
- Acetyl-CoA => Malonyl-CoA. ATP + Acetyl-CoA + HCO3- <=> ADP + Orthophosphate + Malonyl-CoA (R00742, EC 6.4.1.2). Catalysed by acetyl-CoA carboxylase, biotin carboxylase subunit: accC (MFUM_2090); acetyl-CoA carboxylase carboxyl transferase subunit alpha: accA (MFUM_0844); acetyl-CoA carboxylase carboxyl transferase subunit beta: accD (MFUM_0825); acetyl-CoA carboxylase biotin carboxyl carrier protein: MFUM_0855.
- Formate + Tetrahydrofolate => 10-Formyltetrahydrofolate. Tetrahydrofolate + Formate + ATP <=> ADP + Orthophosphate + 10-Formyltetrahydrofolate (R00943, EC 6.3.4.3). Catalysed by formate--tetrahydrofolate ligase: fhs (MFUM_2082).
- 10-Formyltetrahydrofolate => 5,10-Methenyltetrahydrofolate. 5,10-Methenyltetrahydrofolate + H2O <=> 10-Formyltetrahydrofolate + H+ (R01655, EC 3.5.4.9). Catalysed by methylenetetrahydrofolate dehydrogenase (NADP+) / methenyltetrahydrofolate cyclohydrolase: folD (MFUM_1033).
- 5,10-Methenyltetrahydrofolate => 5,10-Methylenetetrahydrofolate. 5,10-Methylenetetrahydrofolate + NADP+ <=> 5,10-Methenyltetrahydrofolate + NADPH (R01220, EC 1.5.1.5). Catalysed by methylenetetrahydrofolate dehydrogenase (NADP+) / methenyltetrahydrofolate cyclohydrolase: folD.
- Acetyl phosphate <=> Acetate. ATP + Acetate <=> ADP + Acetyl phosphate (R00315, EC 2.7.2.1). Catalysed by acetate kinase: ackA (MFUM_2152).
- Acetate => Acetyl-CoA. ATP + Acetate + CoA <=> AMP + Diphosphate + Acetyl-CoA (R00235, EC 6.2.1.1). Catalysed by acetyl-CoA synthetase: acsA (MFUM_2288).
